# Tbc1d15
Organism: Mus musculus (translated from human by orthology)
Evidence: text mining, prediction, high-throughput screens or automatic expansion of pathway diagrams; not curated as such by hand
Identifier: Q9CXF4
Protein name: TBC1 domain family member 15

Text-mined or predicted regulation:
1. Lyn (Tyrosine-protein kinase Lyn) acts on Tbc1d15 [NetworKIN; PMID 17570479]
2. E2f4 (Transcription factor E2F4) regulates transcription of Tbc1d15 [HTRIdb, PAZAR, DoRothEA confidence D; PMID 17531812]
3. Transcription factors without a cited paper, each regulates transcription of Tbc1d15: Ctcf, Ets1, Fos, Foxa1, Gata2, Gata3, Mitf, Runx1, Sox2, Stat1, Tfap2c [PAZAR, DoRothEA confidence D]; E2f6, Max [ENCODE-proximal]; Foxp1 [ARACNe-GTEx, PAZAR, DoRothEA confidence D]; Snapc4 [ReMap, DoRothEA confidence D]
4. Phosphorylation at Tyr215 by Lyn [KEA; PMID 17570479]